A KEGG organism pathway
Organism: Pyrofollis japonicus (Prokaryotes > Archaea > Thermoproteota > Pyrofollis)
The steps and any description are KEGG's general ones. This genome's genes are matched to them by orthology.

## Reactions
- Nitrate <=> Nitrite. Nitrite + Acceptor + H2O <=> Nitrate + Reduced acceptor (R00798, EC 1.7.99.-). Catalysed by nitrate reductase (cytochrome): PYJP_05430.
- Nitrate => Nitrite. 2 Ferrocytochrome + Nitrate <=> 2 Ferricytochrome + Nitrite + H2O (R03071, EC 1.9.6.1). Catalysed by nitrate reductase (cytochrome): PYJP_05430.
- Carbamoyl phosphate => Carbamate. ATP + Carbamate <=> ADP + Carbamoyl phosphate (R01395, EC 2.7.2.2). Catalysed by carbamate kinase: arcC (PYJP_00270).
- Ammonia => L-Glutamine. ATP + L-Glutamate + Ammonia <=> ADP + Orthophosphate + L-Glutamine (R00253, EC 6.3.1.2). Catalysed by glutamine synthetase: glnA (PYJP_09180).
- L-Glutamate <=> Ammonia. L-Glutamate + NAD+ + H2O <=> 2-Oxoglutarate + Ammonia + NADH + H+ (R00243, EC 1.4.1.3). Catalysed by glutamate dehydrogenase (NAD(P)+): PYJP_04430.
- L-Glutamate <=> Ammonia. L-Glutamate + NADP+ + H2O <=> 2-Oxoglutarate + Ammonia + NADPH + H+ (R00248, EC 1.4.1.13, 1.4.1.3). Catalysed by glutamate dehydrogenase (NAD(P)+): PYJP_04430; glutamate synthase (NADPH) small chain: PYJP_00830.
- L-Glutamine => L-Glutamate. 2 L-Glutamate + NADP+ <=> L-Glutamine + 2-Oxoglutarate + NADPH + H+ (R00114, EC 1.4.1.13). Catalysed by glutamate synthase (NADPH) small chain: PYJP_00830.

The pathway described above: Nitrogen metabolism - Pyrofollis japonicus
KEGG pathway pare00910
Class: Metabolism > Energy metabolism

The biological process of the nitrogen cycle is a complex interplay among different microorganisms catalyzing different reactions, where nitrogen is found in various oxidation states ranging from +5 in nitrate to -3 in ammonia. The core nitrogen cycle involves four reduction pathways and two oxidation pathways. Nitrogen fixation is the process of reducing atmospheric molecular nitrogen to ammonia, a biologically useful reduced form incorporated into amino acids and other vital compounds. The ability of fixing atmospheric nitrogen by the nitrogenase enzyme complex is present in restricted prokaryotes (diazotrophs). The other reduction pathways are assimilatory nitrate reduction and dissimilatory nitrate reduction both for conversion to ammonia, and denitrification. Denitrification is a respiration in which nitrate or nitrite is reduced as a terminal electron acceptor under low oxygen or anoxic conditions, producing gaseous nitrogen compounds (N2, NO and N2O) to the atmosphere. The two oxidation pathways are nitrification and anaerobic ammonium oxidation (anammox). Nitrification is the oxidation of ammonia (NH3) with oxygen into nitrite followed by the oxidation of nitrite into nitrate. The first step is performed by ammonia-oxidizing microorganisms (e.g., Nitrosomonas and Nitrosococcus) and the second step by nitrite-oxidizing microorganisms (e.g., Nitrobacter). Anammox is a biochemical process of oxidizing ammonium (NH4+) into dinitrogen gas (N2) using nitrite as an electron acceptor. It occurs in the anammoxosome, a membrane bound compartment inside the cytoplasm, of anammox bacteria (e.g., Planctomycetes).
